Methionine biosynthesis in Lutimonas YSD2104

Genome GCF_030503675.1 (Bacteroidota); 7 of 10 orthologous groups present.

- ThrA, Homoserine dehydrogenase (COG0460; EC 1.1.1.3): QZH61_RS07090 (WP_302045602.1, 814 aa), QZH61_RS14400 (WP_302044022.1, 1139 aa)
- MetC, Cystathionine gamma-synthase (COG0626; EC 2.5.1.48): QZH61_RS00325 (WP_302044335.1, 381 aa), QZH61_RS04350 (WP_302045076.1, 406 aa), QZH61_RS09235 (WP_302043043.1, 379 aa), QZH61_RS14395 (WP_302044021.1, 390 aa)
- MET2, Homoserine O-acetyltransferase (COG2021; EC 2.3.1.31): QZH61_RS14400 (WP_302044022.1, 1139 aa)
- MET17, O-acetylhomoserine sulfhydrylase (COG2873; EC 2.5.1.49): QZH61_RS14405 (WP_302044023.1, 424 aa)
- MetH1, Methionine synthase I (cobalamin-dependent), methyltransferase domain (COG0646; EC 2.1.1.13): QZH61_RS14385 (WP_302044019.1, 335 aa)
- MetH2, Methionine synthase I, cobalamin-binding domain (COG1410; EC 2.1.1.13): QZH61_RS14380 (WP_302044018.1, 889 aa)
- MetK, S-adenosylmethionine synthetase (COG0192; EC 2.5.1.6): QZH61_RS14410 (WP_302044024.1, 417 aa)
Not found in this genome: MetA (COG1897), MetE (COG0620), MetK2 (COG1812)
